Coenzyme A biosynthesis in Campylobacter pinnipediorum subsp. caledonicus

Class: Cofactor biosynthesis. Proteins placed by automatic annotation (unreviewed entries).

Sub-pathway: CoA from (R)-pantothenate
Step 1 of 5: pantothenate kinase (EC 2.7.1.33). Genes: coaX (CPIN18021_1652, A0A1S6U9M2)
  (R)-pantothenate + ATP = (R)-4'-phosphopantothenate + ADP + H(+) [RHEA:16373]
Step 3 of 5: phosphopantothenoylcysteine decarboxylase (EC 4.1.1.36); phosphopantothenate--cysteine ligase (CTP) (EC 6.3.2.5). Genes: dfp (CPIN18021_1032, A0A1S6U7V7)
  N-[(R)-4-phosphopantothenoyl]-L-cysteine + H(+) = (R)-4'-phosphopantetheine + CO2 [RHEA:16793]
  (R)-4'-phosphopantothenate + L-cysteine + CTP = N-[(R)-4-phosphopantothenoyl]-L-cysteine + CMP + diphosphate + H(+) [RHEA:19397]
Step 4 of 5: pantetheine-phosphate adenylyltransferase (EC 2.7.7.3). Genes: coaD (CPIN18021_0745, A0A1S6U731)
  (R)-4'-phosphopantetheine + ATP + H(+) = 3'-dephospho-CoA + diphosphate [RHEA:19801]
Step 5 of 5: dephospho-CoA kinase (EC 2.7.1.24). Genes: coaE (CPIN18021_0465, A0A1S6U6C3)
  3'-dephospho-CoA + ATP = ADP + CoA + H(+) [RHEA:18245]
